Regulon: CEJ1 targets
Species: Arabidopsis thaliana
Database: PlantRegMap
Transcription factor gene: AT3G50260
Family: ERF
Product: cooperatively regulated by ethylene and jasmonate 1
Method: promoter motif matches that lie in conserved elements or pass the FunTFBS conservation filter

Targets with a functional binding site (FunTFBS) (303):
ABI4, ADNT1, ADR1-L2, AGK2, AP1, APO4, ARO1, AT1G04684, AT1G04945, AT1G05136, AT1G05860, AT1G06750, AT1G07990, AT1G08280, AT1G08845, AT1G09794, AT1G12020, AT1G12050, AT1G14970, AT1G15825, AT1G15830, AT1G16270, AT1G18680, AT1G20100, AT1G20110,
AT1G20290, AT1G20720, AT1G21528, AT1G21680, AT1G26640, AT1G26650, AT1G29470, AT1G32530, AT1G33260, AT1G34020, AT1G44990, AT1G47497, AT1G50510, AT1G56180, AT1G62780, AT1G62970, AT1G69070, AT1G69300, AT1G71730, AT1G71740, AT1G74370, AT1G75388, AT1G76050, AT1G76960, AT1G77280,
AT1G77480, AT1G80930, AT2G02780, AT2G04280, AT2G04540, AT2G13422, AT2G16760, AT2G17850, AT2G20060, AT2G22400, AT2G23118, AT2G25800, AT2G27505, AT2G30560, AT2G31920, AT2G34290, AT2G37585, AT2G38330, AT2G38660, AT2G42320, AT2G44410, AT2G44640, AT2G46160, AT2G46900, AT3G01930,
AT3G02740, AT3G03130, AT3G03230, AT3G05510, AT3G05570, AT3G05858, AT3G07300, AT3G10680, AT3G11150, AT3G13500, AT3G13910, AT3G17130, AT3G23090, AT3G24518, AT3G26580, AT3G26630, AT3G26950, AT3G27770, AT3G44010, AT3G45820, AT3G45830, AT3G48940, AT3G49100, AT3G49230, AT3G50230,
AT3G50790, AT3G52860, AT3G53400, AT3G53402, AT3G53890, AT3G54804, AT3G57157, AT3G57780, AT3G59068, AT3G60270, AT4G01400, AT4G02940, AT4G03540, AT4G13110, AT4G14145, AT4G15830, AT4G16380, AT4G16710, AT4G18150, AT4G18230, AT4G24644, AT4G24840, AT4G25210, AT4G26480, AT4G27090,
AT4G27100, AT4G27720, AT4G28020, AT4G28140, AT4G28800, AT4G30097, AT4G30100, AT4G30845, AT4G32350, AT4G33467, AT4G33500, AT4G34310, AT4G35720, AT4G35730, AT4G37380, AT4G38050, AT4G38052, AT4G38640, AT4G39590, AT5G01175, AT5G05550, AT5G07135, AT5G07140, AT5G07760, AT5G08415,
AT5G09560, AT5G10660, AT5G11480, AT5G15870, AT5G16235, AT5G17847, AT5G19025, AT5G19900, AT5G19960, AT5G24340, AT5G24879, AT5G24880, AT5G24980, AT5G27390, AT5G27400, AT5G27410, AT5G27950, AT5G28660, AT5G37340, AT5G37350, AT5G38720, AT5G38730, AT5G41071, AT5G43590, AT5G44530,
AT5G49530, AT5G54860, AT5G55380, AT5G57700, AT5G58410, AT5G58530, AT5G59060, AT5G59070, AT5G59740, AT5G59945, AT5G60710, AT5G61630, AT5G63940, AT5G64670, AT5G64680, AT5G65340, AT5G65445, ATAF1, ATDUF1, ATL43, ATMG00516, ATXR6, BAM1, BSK10, bZIP44,
CESA2, CEV1, CIPK18, CLPC1, COB, CSI1, CYCB2;4, CYCP4;1, DBE1, DEAR2, DGK4, ELC, EMB1674, emb2411, EMB2762, ENO1, EULS3, EX1, FBA4, FBS1, FLA17, FRS4, GATA6, GATL2, GCL2,
GH9B1, GH9B7, GolS2, GUN4, HAM2, HAP6, HCF136, HDG11, HIT1, HIT3, HSFA3, HSL1, HTA6, HVA22B, IMPA-7, IMS1, LAC16, LKP2, LOJ, LpxC1, LpxC4, LWD2, MAML-4, MED22B, MEKK1,
MGP, MIR406, MLO13, MLO9, MS5, MSL3, MSR1, MSR2, MTM1, MYB77, MYB97, MYBR1, NAP7, NUC, OPS, PAP13, PDIL5-1, PIRL2, POLD2, POM1, PPa3, PSD2, PUB22, PUB23, QUA1,
RAE1, RIBA2, RIBA3, RLK, ROS3, RPA1A, SAR3, SDR5, SETH3, SIRB, sks5, SLK1, SLO1, SLP1, SOS5, SS4, STY1, SUT2, TAF15b, TEX1, Tic20-I, Tic20-IV, TOC120, UBP17, UGT71B1,
XT2, XXT4, XXT5

Targets with a motif in a conserved element (898):
AT5G58030, HAG1, AT1G49140, AT5G02450, At17.1, AT5G11340, AT1G16430, AT1G60080, AT5G18850, AT2G28920, AT5G07960, AT5G49665, AT3G51190, AT5G66430, AT4G18940, AT3G05130, AT5G63480, MSH3, TPR3, AT1G12500, ORP1A, AT1G74470, KDTA, PGR5, AT3G06970,
AT5G58480, NOXY38, AT1G01920, AT1G44960, AT3G45880, PEX13, AT2G22530, AT5G40530, OZS1, AT2G36030, AT3G18410, CDPK6, AT4G02725, AT5G04670, AT5G13780, ATMG01380, AT5G14050, AT1G21770, AtRZ-1c, TET4, CNGC18, AT3G01940, AT4G28010, HB51, AT3G05300,
AT3G03100, AT3G01800, AT2G02400, AT5G17270, AT2G43210, AT1G30475, ATRAD17, NFU4, AT1G15165, TIFY7, AT1G05840, AT1G15900, UBP7, PGSIP6, AT2G27660, PDX1.1, AT2G05752, ABO5, AT5G67220, WRKY25, AT4G02320, AT5G58490, AT5G02280, AT2G48100, RGA1,
AT5G19151, AT5G51260, PBC1, AT1G16680, AT2G31018, AT3G17640, MYB42, AT3G50540, AT2G01060, AT2G39518, AT1G08950, AT2G41225, AT5G67010, AT1G80550, AT3G01920, AT2G40010, GSL8, AT4G35270, HCA2, AT3G60805, AT1G65020, AT1G68568, AT5G11990, AT1G52220, G3Pp4,
AT1G25360, AT1G52510, AT2G19630, NOL, AT4G17560, AT4G19150, AT1G71470, AT4G39952, AT3G01820, AT2G23070, AT2G41760, AT5G39785, ELF4-L1, PIP2;5, AT3G62710, CCS, AT5G55110, PGPS2, EMB2261, HMGB2, RBP45A, AT3G52350, AT3G58110, TIC21, AIRP2,
AT4G32510, BUB3.2, NHX3, ASN3, 4CL1, SK21, AT2G35040, AT2G46120, AT2G43871, Fes1C, AT3G05250, AT2G04790, AT3G09580, CRK3, ATMG00140, SK20, AT1G02890, AT1G20480, AT3G58450, AT4G13720, MS3, AT2G03320, mtACP2, DRB4, AT3G26130,
DHAR3, AT1G55890, AT5G19300, AT2G25200, PDE340, AT3G10439, EME1A, AGL30, AT4G38260, MIR860, AT1G12030, AT2G37555, AT5G63070, SULA, MBAC1, CUL1, AT1G08710, AT5G11960, AGO5, AT3G62810, STY2, AT5G13340, FEI1, AT4G24025, AT3G02760,
AT1G10720, LBD1, AT1G11510, OCT3, AT1G63300, AT2G30362, CPK16, PERK14, GPAT6, AT5G02850, AT5G47090, IRX9-L, AT4G24610, AT5G48730, AT2G45530, AT2G44730, AT1G76878, ATCG01200, OLEO1, ISPF, AT4G36245, AT4G26555, AT5G05965, AT5G44230, AT4G37520,
AT2G14255, AT4G39986, GIK, AT4G08555, NHL22, STV1, ULT1, AT3G60310, AT5G09800, AT4G14920, AT1G16650, AT2G40710, APX6, AT4G26400, AT2G34300, AT1G20691, TET2, AT5G49840, AT3G61800, ELO3, EMB93, AT5G04885, NAC019, WRKY15, CAND1,
AT3G16990, HVA22H, AT2G48080, AT5G66840, AT1G03370, AT2G45620, MEE16, ABCB12, AT5G11330, AT3G50130, PAP8, AT5G62580, AT3G13740, OGG1, WRKY39, TIM23-1, AT5G44450, AT3G58640, AT3G06320, GAUT3, AT4G37920, AT4G16215, TLP11, EIF2, AT2G46490,
AT3G61010, AT4G00895, PHB2, AT1G63850, PDCB5, ABCB22, AT2G01810, VPS20.1, AT1G10310, AT2G24945, MFP2, AT1G64500, AT5G22390, ABCB3, AT2G43930, AT5G57100, AT3G57570, AT2G44200, AT1G03650, BAM7, AT1G28540, AT4G36550, AtSPO22, AT4G22580, AT3G04590,
B160, AT4G01870, EMB2219, SRF6, MEF19, PTP1, AT4G11120, AT1G24350, TIC, MOS7, PSAO, AT3G61080, SKL2, NP1, AT2G37310, AT5G06670, CBL3, AT1G72175, NDB2, AT5G26890, TSK, SDHAF2, AT3G03150, AT1G02740, AT2G30350,
AT3G01170, PRMT3, FIP2, CML37, BIOF, SWI3C, AT5G19150, AT3G49910, sks4, AT3G01620, AT5G18180, ILP1, AT2G44198, CPK5, AGP18, AT2G35050, AT5G65170, AT1G71850, FAMT, AT5G05910, FBW2, AT5G25400, AT1G51440, AT1G28530, AT4G28430,
AMK2, BMY2, AT5G28750, ABCB18, AT4G40050, AT4G31250, AT5G49110, AT5G67170, GXM2, AGF1, AT5G66060, AT4G02250, AT4G20840, AT1G72090, AT1G14810, AT1G60740, AT2G21700, AT5G40460, PABN1, SP1L5, GLIP6, AT1G08410, CGL1, MIR405a, OPT4,
AT2G06960, AT4G10740, AT5G43870, ENODL7, AT3G05220, AT3G12260, AT4G39838, AT3G44190, AAT, AT2G29820, AT5G16220, VFB1, AT3G15260, EYE, SHI, RBL2, EC1.3, ASHR2, AT4G09649, AT5G57310, AT5G24740, SRF5, AT2G32560, PHR1, ORC3,
AT1G33250, AT5G58000, AT5G38220, AT1G35830, AT1G44770, MYB11, CCR3, AT5G23910, AT4G36105, E2F1, AT3G58140, BIG, AT1G22750, AT3G43410, AT1G79075, AT3G43340, AT1G23720, GEK1, AT1G62421, AT1G08400, SRF8, ALDH5F1, UMAMIT43-psi, AT5G54375, AT1G63550,
AT3G48880, AT2G14520, PCB2, AT1G72570, AT5G25080, AT2G07798, AT5G50030, AT2G33430, AT5G05670, PLP8, AT1G53325, AT2G20920, ASA2, AT5G47030, AT3G11800, RWA3, emb2737, AT1G06730, AT5G35580, AT3G24840, AT1G07170, AT2G23120, DAA1, FAP1, AT5G57150,
AT1G21610, RBL5, IAA12, AT5G02815, GRX4, AT1G33415, CSLG1, AT1G07160, AT3G42660, AT2G01710, AT4G22810, AT5G06360, NDPK2, AT5G20220, AT3G04160, AT3G18870, AT3G47610, AT1G30800, AT2G34970, ENA, AT1G71460, AT1G28685, AT5G61350, AT5G04440, MIRO1,
ABCB29, AT1G01910, AT3G56880, emb2734, RDR2, AT3G49930, AT1G11640, AT4G00280, AT3G22600, AT3G04732, STP9, AT3G57980, AT3G01790, AT5G01670, COR27, AT3G11591, AT1G79290, AT5G05600, MAPR2, AT1G33290, AT1G06210, AT1G61770, AT5G11840, AT5G14680, ABCB15,
AT3G17740, CDKB1;2, AT4G09830, MGT5, AT1G63980, AT1G44414, ATKRS-1, AT2G43235, SNM1, OTP43, AT5G14030, FLA13, AT1G53330, AT5G42770, GLCAK, FHY1, AT1G44920, AT4G33905, FBS4, AT3G06520, PPa4, UKL3, AT1G24600, AT4G26230, AT5G54720,
AT5G46910, SSR16, AT5G10710, AT1G74630, AT1G01890, AT3G61810, ENODL8, FASS, AT2G21290, AT3G53980, ATG10, AT3G02650, AT5G40520, AT3G56770, CAT5, AT2G47530, AT5G25754, MYB5, AT1G27670, AT1G58983, AT2G01240, AT3G07910, AT4G16940, AT5G66860, NOXY2,
PSAH2, PRP2, AT1G62333, RLK902, AT3G18210, AT3G50651, AT3G47080, TOC1, AT2G43760, MORF6, ATMG01230, AT5G48790, AT2G44500, AT5G55220, FLA12, TAF6B, AT1G45207, AT1G06720, DPMS1, CPB, GolS1, ICE1, AT1G14060, AT3G02080, AT5G22794,
AT3G15670, AT5G50650, AT5G41950, AT2G36145, AT1G78280, NDL3, SDG20, AT3G22070, AT5G54170, CDSP32, HAOX2, AT1G73340, AT3G52460, AT5G11850, RID3, IMD2, XRN3, AT1G02960, AT3G11100, ATMG01370, ATMG00950, AT3G06150, AT4G36580, AT3G48490, AT1G64618,
AT4G11985, AT4G39345, RUS2, AT3G46450, BAG5, SECE1, AT5G06120, AT5G21020, AT5G59140, TBL42, AT5G13830, PnsL4, EXO70B2, RANGAP1, ATZW10, AT3G04350, AT5G16250, AT2G21690, UNE2, AT2G05755, AT4G00893, CFM2, MSL4, AT3G27610, AT4G33060,
CKA3, PME44, PLS, AT3G19360, PHOS32, cPT9, AT4G38410, MIR848, RS2Z32, LGT9, AT4G01040, AT4G36370, AT5G05330, LTPG1, NodGS, AT5G36280, SVR1, AT2G31930, AT5G35945, NDL1, ABCB17, AT5G24650, AT2G44255, AT1G27160, AT3G07530,
RPL3P, AT1G48550, AT3G07760, MYB87, AT2G19410, AUG6, PRORP2, AT5G65207, AT5G24450, AQI, AT1G03140, AT4G01270, AT1G13610, AT1G14345, RAPTOR1, RS31a, AT2G21760, AT1G06840, AT2G44970, AT1G03150, AT2G44420, CKB2, AT1G16040, AT1G71350, AT3G10440,
AT3G59980, AT3G51940, AT1G62790, AT3G16010, AT3G11110, AT2G23390, AT5G47930, AT3G45770, AT2G05590, MFP1, AT5G46390, AT1G55880, AT4G21903, NHL25, AT3G09860, MEF29, AT2G43140, AT5G14850, MPK9, FU, FSD3, ATPD, EDA9, ATCG00930, Y14,
AT4G26225, AT1G58684, AT4G26120, AT1G47578, AT5G50550, 2-Cys Prx B, AT4G24030, TPR16, AT5G61412, MUR3, AT1G24360, ARR3, AT2G39020, LACS6, AT1G02160, AT1G21350, AT-HSFA7B, AT1G28815, AT3G14160, AT5G65400, AT2G21380, SDH1-2, AT5G25070, AT2G01070, Hsp70b,
SAR1, SCI1, AT3G60810, AT5G17370, AT1G77170, IQD3, AT3G12930, RAD54, AT1G69080, AT5G44330, NF-YB3, UCP3, EMB3129, AT2G42270, RBP47A, AT2G43870, LOG1, AT2G07746, SUVH3, AT1G48820, HB20, AT1G18280, AT2G25640, TOM22-V, AT2G22460,
RABA6a, AT3G29300, AT5G19680, AT4G21065, AT5G01780, GATL3, AT4G32900, AT3G14920, AT4G38405, UMAMIT42, SEF, AT3G54000, RTL1, ORC5, AT3G56160, AT4G25680, ABCI20, AT5G62840, APC4, LEJ1, PAP15, PP7, SYP21, AT1G22860, AT1G14310,
cpHsc70-2, AT5G12100, AT3G25716, emb1473, HEN2, AT5G57300, AT1G26160, HSP93-III, NF-YC4, PERK12, ACS8, PFK2, AT2G40233, AT3G19274, LOH1, URED, RIPK, AT1G14590, AGD6, AT5G61620, AT4G31441, AT1G59359, AT1G48560, AT5G18661, AT3G07215,
EMB3143, AT5G64735, AT1G03350, AT4G33355, NTRC, AT5G58450, AT1G73940, AT1G02350, NFXL2, AT5G60610, AT5G42110, ERL2, ADF6, WTF1, HB-8, AT3G50370, AT2G33847, AT5G18540, CHR8, AT1G20070, AT1G56400, AT1G43860, CNGC6, PPK1, AT1G27570,
AT5G50090, NIA2, AT1G73470, AT5G23908, AT4G31430, AT5G55600, AT4G24170, NF-YC1, AT4G02820, CYCP1;1, MYC3, AT5G19940, AT1G72530, SK2, LBD19, AT1G17350, AT1G02750, BBM, AT5G53070, AT5G52530, AT3G29310, AT4G32960, AT1G79915, AT5G14600, AT3G58660,
AT1G44780, AT5G38840, PnsL2, CSR1, PEX11E, AT5G27990, AT5G37130, AT1G49150, AT2G31140, AT2G21520, AT2G37035, AT3G56120, AT3G49370, SS1, AT3G61750, ATN1, LCL1, AT3G26890, AT2G24320, AT5G62650, AT5G08660, AT3G62500, AT4G21520, AT4G16800, AT4G05170,
AT4G10750, AT2G43800, SOX, SOB3, AT1G31240, AT3G28695, GGPS3, PID2, FHIT, AT2G32415, AT5G11720, AT4G07950, CIL, AT4G16400, MRH2, AT3G10030, AT3G24860, AT2G37362, AT2G37320, BTI1, AT1G02816, AT4G19190, TIFY10B, AT5G11770, GSA1,
AT5G47690, AT1G73885, AT1G65950, EC1.4, AT1G29030, TRM10, CRF1, AT3G29305, AT3G19630, AT1G70590, AT5G17380, AT1G70150, AKR2, ATRPAC42, AT3G06980, AT5G59020, AT2G36300, AT5G52960, AT1G08390, AT5G18200, AT1G06200, AT1G73750, SDR3
